Organism: Rhodococcus gordoniae. Proteins placed by automatic annotation (unreviewed entries).

Sub-pathway: UDP from UMP (UMPK route)
Step 1 of 1: UMP kinase (EC 2.7.4.22). Genes: pyrH (NCTC13296_00427, A0A379LWS2)
  UMP + ATP = UDP + ADP [RHEA:24400]

Sub-pathway: CTP from UDP
Step 2 of 2: CTP synthase (glutamine hydrolyzing) (EC 6.3.4.2). Genes: pyrG (NCTC13296_01048, A0A379LVX6)
  UTP + L-glutamine + ATP + H2O = CTP + L-glutamate + ADP + phosphate + 2 H(+) [RHEA:26426]
  L-glutamine + H2O = L-glutamate + NH4(+) [RHEA:15889]
  UTP + NH4(+) + ATP = CTP + ADP + phosphate + 2 H(+) [RHEA:16597]

Pathway: CTP biosynthesis via de novo pathway (pyrimidine metabolism) in Rhodococcus gordoniae.
